Porphyrin metabolism - Pseudomonas salmasensis
KEGG pathway psam00860
Organism: Pseudomonas salmasensis (Prokaryotes > Bacteria > other Gammaproteobacteria > Pseudomonas)
The steps and any description are KEGG's general ones. This genome's genes are matched to them by orthology.
Only part of this genome's gene assignments is listed here.
Class: Metabolism > Metabolism of cofactors and vitamins

Porphyrins are a group of chemical compounds with the backbone ring structure consisting of four linked pyrrole units. Metal complexes of porphyrins, as well as those of corrinoids with the one-carbon shorter ring structure, play important biological roles. They include iron-containing heme, magnesium-containing chlorophyll, nickel-containing coenzyme F430 and cobalt-containing cobamide (such as vitamin B12 coenzyme) as shown in this map.

Cobalamin biosynthesis, cobyrinate a,c-diamide => cobalamin (module M00122, complete in this genome):
(1) Cob(II)yrinate a,c diamide => Adenosyl cobyrinate a,c diamide. 2 ATP + 2 Cob(II)yrinate a,c diamide + [Reduced NADPH---hemoprotein reductase] <=> 2 Triphosphate + 2 Adenosyl cobyrinate a,c diamide + [Oxidized NADPH---hemoprotein reductase] (R12184, EC 2.5.1.17). Catalysed by cob(I)alamin adenosyltransferase: HU731_009870; cob(I)alamin adenosyltransferase: cobO (HU731_007535).
(2) Adenosyl cobyrinate a,c diamide => Adenosyl cobyrinate hexaamide. Adenosyl cobyrinate a,c diamide + 4 L-Glutamine + 4 ATP + 4 H2O <=> Adenosyl cobyrinate hexaamide + 4 L-Glutamate + 4 Orthophosphate + 4 ADP (R05225, EC 6.3.5.10). Catalysed by adenosylcobyric acid synthase: HU731_007510.
(3) Adenosyl cobyrinate hexaamide => Adenosyl cobinamide. ATP + Adenosyl cobyrinate hexaamide + (R)-1-Aminopropan-2-ol <=> ADP + Orthophosphate + Adenosyl cobinamide (R07302, EC 6.3.1.10). Catalysed by cobalamin biosynthesis protein CobC: cobD (HU731_007515); adenosylcobinamide-phosphate synthase: cbiB (HU731_007520).
(4) Adenosyl cobinamide => Adenosyl cobinamide phosphate. Adenosyl cobinamide + ATP <=> Adenosyl cobinamide phosphate + ADP (R05221, EC 2.7.1.156). Catalysed by adenosylcobinamide kinase / adenosylcobinamide-phosphate guanylyltransferase: cobU (HU731_007505). Alternatively: Adenosyl cobinamide + GTP <=> Adenosyl cobinamide phosphate + GDP (R06558, EC 2.7.1.156). Catalysed by adenosylcobinamide kinase / adenosylcobinamide-phosphate guanylyltransferase: cobU.
  Alternative to steps 3-4: Adenosyl cobyrinate hexaamide => Adenosyl cobinamide phosphate. Adenosyl cobyrinate hexaamide + D-1-Aminopropan-2-ol O-phosphate + ATP <=> Adenosyl cobinamide phosphate + ADP + Orthophosphate (R06529, EC 6.3.1.10). Catalysed by cobalamin biosynthesis protein CobC: cobD; adenosylcobinamide-phosphate synthase: cbiB.
(5) Adenosyl cobinamide phosphate => Adenosine-GDP-cobinamide. Adenosyl cobinamide phosphate + GTP <=> Adenosine-GDP-cobinamide + Diphosphate (R05222, EC 2.7.7.62). Catalysed by adenosylcobinamide kinase / adenosylcobinamide-phosphate guanylyltransferase: cobU.
(6) New starting compound: Dimethylbenzimidazole => N1-(5-Phospho-alpha-D-ribosyl)-5,6-dimethylbenzimidazole. Nicotinate D-ribonucleotide + Dimethylbenzimidazole <=> Nicotinate + N1-(5-Phospho-alpha-D-ribosyl)-5,6-dimethylbenzimidazole + H+ (R04148, EC 2.4.2.21). Catalysed by nicotinate-nucleotide--dimethylbenzimidazole phosphoribosyltransferase: cobT (HU731_007500).
(7) N1-(5-Phospho-alpha-D-ribosyl)-5,6-dimethylbenzimidazole => alpha-Ribazole. N1-(5-Phospho-alpha-D-ribosyl)-5,6-dimethylbenzimidazole + H2O <=> alpha-Ribazole + Orthophosphate (R04594, EC 3.1.3.73). Catalysed by alpha-ribazole phosphatase: HU731_007495.
(8) Adenosine-GDP-cobinamide + alpha-Ribazole => Cobamide coenzyme. Cobamide coenzyme + GMP <=> Adenosine-GDP-cobinamide + alpha-Ribazole (R05223, EC 2.7.8.26). Catalysed by adenosylcobinamide-GDP ribazoletransferase: HU731_007490.

Cobalamin biosynthesis, aerobic, uroporphyrinogen III => precorrin 2 => cobyrinate a,c-diamide (module M00925, partly present):
(1) Uroporphyrinogen III => Precorrin 2. 2 S-Adenosyl-L-methionine + Uroporphyrinogen III <=> 2 S-Adenosyl-L-homocysteine + Precorrin 2 (R03194, EC 2.1.1.107). Catalysed by uroporphyrin-III C-methyltransferase / precorrin-2 dehydrogenase / sirohydrochlorin ferrochelatase: cysG (HU731_004305); uroporphyrin-III C-methyltransferase: cobA (HU731_008135).
(2) Precorrin 2 => Precorrin 3A. S-Adenosyl-L-methionine + Precorrin 2 <=> S-Adenosyl-L-homocysteine + Precorrin 3A + H+ (R03948, EC 2.1.1.130). Catalysed by precorrin-2/cobalt-factor-2 C20-methyltransferase: HU731_019035.
(3) Precorrin 3A => Precorrin 3B. Precorrin 3A + Oxygen + NADH + H+ <=> Precorrin 3B + NAD+ + H2O (R05217, EC 1.14.13.83). Catalysed by precorrin-3B synthase: cobG (HU731_019025).
(4) Precorrin 3B => Precorrin 4. S-Adenosyl-L-methionine + Precorrin 3B <=> S-Adenosyl-L-homocysteine + Precorrin 4 (R05180, EC 2.1.1.131). Catalysed by cobalt-precorrin 5A hydrolase / cobalt-factor III methyltransferase / precorrin-3B C17-methyltransferase: cobJ (HU731_019040).
(5) Precorrin 4 => Precorrin 5. S-Adenosyl-L-methionine + Precorrin 4 <=> S-Adenosyl-L-homocysteine + Precorrin 5 (R05181, EC 2.1.1.133). Catalysed by precorrin-4/cobalt-precorrin-4 C11-methyltransferase: cobM (HU731_000775).
(6) Precorrin 5 => Precorrin 6X. Precorrin 6X + Acetate + S-Adenosyl-L-homocysteine <=> Precorrin 5 + S-Adenosyl-L-methionine + H2O (R05219, EC 2.1.1.152). Catalysed by precorrin-6A synthase: cobF (HU731_027520).
(7) Precorrin 6X => Precorrin 6Y. Precorrin 6Y + NADP+ <=> Precorrin 6X + NADPH + H+ (R05150, EC 1.3.1.54). Catalysed by precorrin-6A/cobalt-precorrin-6A reductase: HU731_019015.
(8) Precorrin 6Y => Precorrin 8X. 2 S-Adenosyl-L-methionine + Precorrin 6Y <=> 2 S-Adenosyl-L-homocysteine + Precorrin 8X + CO2 (R05149, EC 2.1.1.132). Catalysed by precorrin-6B C5,15-methyltransferase / cobalt-precorrin-6B C5,C15-methyltransferase: cbiE (HU731_019020).
(9) Precorrin 8X <=> Hydrogenobyrinate (R05177, EC 5.4.99.61). Catalysed by precorrin-8X/cobalt-precorrin-8 methylmutase: HU731_019030.
(10) Hydrogenobyrinate => Hydrogenobyrinate a,c diamide. Hydrogenobyrinate + 2 L-Glutamine + 2 ATP + 2 H2O <=> Hydrogenobyrinate a,c diamide + 2 Orthophosphate + 2 L-Glutamate + 2 ADP (R05224, EC 6.3.5.9). Catalysed by cobyrinic acid a,c-diamide synthase: HU731_007530.
(11) Hydrogenobyrinate a,c diamide => Cob(II)yrinate a,c diamide. Hydrogenobyrinate a,c diamide + Cobalt ion + ATP + H2O <=> Cob(II)yrinate a,c diamide + Orthophosphate + ADP + H+ (R05227, EC 6.6.1.2). Catalysed by cobaltochelatase CobN: cobN (HU731_000800).

Cobalamin biosynthesis, anaerobic, uroporphyrinogen III => sirohydrochlorin => cobyrinate a,c-diamide (module M00924, partly present):
(1) Uroporphyrinogen III => Precorrin 2. Reaction R03194 (cysG, cobA), as in step 1 of module M00925.
(2) Precorrin 2 => Sirohydrochlorin. Precorrin 2 + NAD+ <=> Sirohydrochlorin + NADH + H+ (R03947, EC 1.3.1.76). Catalysed by uroporphyrin-III C-methyltransferase / precorrin-2 dehydrogenase / sirohydrochlorin ferrochelatase: cysG.
(3) Sirohydrochlorin => Cobalt-sirohydrochlorin. Reaction R05807.
(4) Cobalt-sirohydrochlorin => Cobalt-factor III. Cobalt-sirohydrochlorin + S-Adenosyl-L-methionine <=> Cobalt-factor III + S-Adenosyl-L-homocysteine (R05808, EC 2.1.1.151). Catalysed by precorrin-2/cobalt-factor-2 C20-methyltransferase: HU731_019035.
(5) Cobalt-factor III => Cobalt-precorrin 4. S-Adenosyl-L-methionine + Cobalt-factor III + Reduced acceptor <=> S-Adenosyl-L-homocysteine + Cobalt-precorrin 4 + Acceptor (R11580, EC 2.1.1.272). Catalysed by cobalt-precorrin 5A hydrolase / cobalt-factor III methyltransferase / precorrin-3B C17-methyltransferase: cobJ.
(6) Cobalt-precorrin 4 => Cobalt-precorrin 5A. Cobalt-precorrin 4 + S-Adenosyl-L-methionine <=> Cobalt-precorrin 5A + S-Adenosyl-L-homocysteine (R05810, EC 2.1.1.271). Catalysed by precorrin-4/cobalt-precorrin-4 C11-methyltransferase: cobM.
(7) Cobalt-precorrin 5A => Cobalt-precorrin 5B. Cobalt-precorrin 5A + H2O <=> Cobalt-precorrin 5B + Acetaldehyde (R07772, EC 3.7.1.12). Catalysed by cobalt-precorrin 5A hydrolase: HU731_000780; cobalt-precorrin 5A hydrolase / cobalt-factor III methyltransferase / precorrin-3B C17-methyltransferase: cobJ.
(8) Cobalt-precorrin 5B => Cobalt-precorrin 6. Reaction R07773.
(9) Cobalt-precorrin 6 => Cobalt-dihydro-precorrin 6. Cobalt-precorrin 6 + NADH + H+ <=> Cobalt-dihydro-precorrin 6 + NAD+ (R05812, EC 1.3.1.106). Catalysed by precorrin-6A/cobalt-precorrin-6A reductase: HU731_019015.
(10) Cobalt-dihydro-precorrin 6 => Cobalt-precorrin 7. Cobalt-dihydro-precorrin 6 + S-Adenosyl-L-methionine <=> Cobalt-precorrin 7 + S-Adenosyl-L-homocysteine + CO2 (R07774, EC 2.1.1.196). Catalysed by precorrin-6B C5,15-methyltransferase / cobalt-precorrin-6B C5,C15-methyltransferase: cbiE.
(11) Cobalt-precorrin 7 => Cobalt-precorrin 8. Cobalt-precorrin 7 + S-Adenosyl-L-methionine <=> Cobalt-precorrin 8 + S-Adenosyl-L-homocysteine (R07775, EC 2.1.1.289). Catalysed by precorrin-6B C5,15-methyltransferase / cobalt-precorrin-6B C5,C15-methyltransferase: cbiE.
(12) Cobalt-precorrin 8 <=> Cobyrinate (R05814, EC 5.4.99.60). Catalysed by precorrin-8X/cobalt-precorrin-8 methylmutase: HU731_019030.
(13) Cobyrinate => Cob(II)yrinate a,c diamide. Cobyrinate + 2 L-Glutamine + 2 ATP + 2 H2O <=> Cob(II)yrinate a,c diamide + 2 L-Glutamate + 2 ADP + 2 Orthophosphate (R05815, EC 6.3.5.11). Catalysed by cobyrinic acid a,c-diamide synthase: HU731_007530.

Heme biosynthesis, plants and bacteria, glutamate => heme (module M00121, partly present):
(1) L-Glutamate => L-Glutamyl-tRNA(Glu). tRNA(Glu) + L-Glutamate + ATP <=> L-Glutamyl-tRNA(Glu) + Diphosphate + AMP (R05578, EC 6.1.1.17). Catalysed by glutamyl-tRNA synthetase: gltX (HU731_006095).
(2) L-Glutamyl-tRNA(Glu) => (S)-4-Amino-5-oxopentanoate. L-Glutamyl-tRNA(Glu) + NADPH + H+ <=> (S)-4-Amino-5-oxopentanoate + tRNA(Glu) + NADP+ (R04109, EC 1.2.1.70). Catalysed by glutamyl-tRNA reductase: hemA (HU731_019735).
(3) (S)-4-Amino-5-oxopentanoate => 5-Aminolevulinate. 5-Aminolevulinate <=> (S)-4-Amino-5-oxopentanoate (R02272, EC 5.4.3.8). Catalysed by glutamate-1-semialdehyde 2,1-aminomutase: hemL (HU731_012065).
(4) 5-Aminolevulinate => Porphobilinogen. 2 5-Aminolevulinate <=> Porphobilinogen + 2 H2O (R00036, EC 4.2.1.24). Catalysed by porphobilinogen synthase: hemB (HU731_014890), hemB (HU731_025975).
(5) Porphobilinogen => Hydroxymethylbilane. 4 Porphobilinogen + H2O <=> Hydroxymethylbilane + 4 Ammonia (R00084, EC 2.5.1.61). Catalysed by hydroxymethylbilane synthase: hemC (HU731_014970).
(6) Hydroxymethylbilane => Uroporphyrinogen III. Reaction R03165.
(7) Uroporphyrinogen III => Coproporphyrinogen III. Uroporphyrinogen III <=> Coproporphyrinogen III + 4 CO2 (R03197, EC 4.1.1.37). Catalysed by uroporphyrinogen decarboxylase: hemE (HU731_018135).
(8) Coproporphyrinogen III => Protoporphyrinogen IX. Coproporphyrinogen III + Oxygen <=> Protoporphyrinogen IX + 2 CO2 + 2 H2O (R03220, EC 1.3.3.3). Catalysed by coproporphyrinogen III oxidase: hemF (HU731_016190). Alternatively: Coproporphyrinogen III + 2 S-Adenosyl-L-methionine <=> Protoporphyrinogen IX + 2 CO2 + 2 L-Methionine + 2 5'-Deoxyadenosine (R06895, EC 1.3.98.3). Catalysed by oxygen-independent coproporphyrinogen III oxidase: hemN (HU731_007920).
(9) Protoporphyrinogen IX => Protoporphyrin. Protoporphyrinogen IX + 3 Acceptor <=> Protoporphyrin + 3 Reduced acceptor (R12605, EC 1.3.99.-). Catalysed by protoporphyrinogen IX oxidase: hemJ (HU731_012890).
(10) Protoporphyrin => Heme. Protoporphyrin + Fe2+ <=> Heme + 2 H+ (R00310, EC 4.98.1.1). Catalysed by protoporphyrin/coproporphyrin ferrochelatase: hemH (HU731_019830).

Further reactions:
  Coproporphyrin III => Fe-coproporphyrin III. Fe-coproporphyrin III + 2 H+ <=> Coproporphyrin III + Fe2+ (R11329, EC 4.99.1.9). Catalysed by protoporphyrin/coproporphyrin ferrochelatase: hemH.
  Sirohydrochlorin => Siroheme. Siroheme + 2 H+ <=> Fe2+ + Sirohydrochlorin (R02864, EC 4.99.1.4). Catalysed by uroporphyrin-III C-methyltransferase / precorrin-2 dehydrogenase / sirohydrochlorin ferrochelatase: cysG.
  Cob(I)yrinate a,c diamide => Adenosyl cobyrinate a,c diamide. Cob(I)yrinate a,c diamide + ATP <=> Adenosyl cobyrinate a,c diamide + Triphosphate (R05220, EC 2.5.1.17). Catalysed by cob(I)alamin adenosyltransferase: HU731_009870; cob(I)alamin adenosyltransferase: cobO.
  Uroporphyrinogen I => Coproporphyrinogen I. Uroporphyrinogen I <=> Coproporphyrinogen I + 4 CO2 (R04972, EC 4.1.1.37). Catalysed by uroporphyrinogen decarboxylase: hemE.
  Protoporphyrin => Magnesium protoporphyrin. ATP + Protoporphyrin + Magnesium cation + H2O <=> ADP + Orthophosphate + Magnesium protoporphyrin + 2 H+ (R03877, EC 6.6.1.1). Catalysed by magnesium chelatase subunit I: HU731_000805.
  Fe2+ => Fe3+. Oxygen + 4 Fe2+ + 4 H+ <=> 4 Fe3+ + 2 H2O (R00078, EC 1.16.3.1). Catalysed by bacterioferritin: bfr (HU731_012595), HU731_018860, bfr (HU731_021785).
  Heme => Heme O. Heme + H2O + trans,trans-Farnesyl diphosphate <=> Heme O + Diphosphate (R07411, EC 2.5.1.141). Catalysed by heme o synthase: cyoE (HU731_010840), cyoE (HU731_016400), cyoE (HU731_026425), cyoE (HU731_028110).
  Heme O => Heme A. Heme O + H2O + 2 Acceptor <=> Heme A + 2 Reduced acceptor (R07412, EC 1.17.99.9). Catalysed by heme a synthase: HU731_016395.
  Heme => Biliverdin-IX-delta + Fe2+. Heme + 3 Reduced acceptor + 3 Oxygen <=> Biliverdin-IX-delta + CO + Fe2+ + 3 Acceptor + 3 H2O (R11816, EC 1.14.99.58). Catalysed by heme oxygenase (biliverdin-IX-beta and delta-forming): HU731_010070; heme oxygenase (biliverdin-IX-beta and delta-forming): HU731_010160.
  Heme => Biliverdin-IX-beta + Fe2+. Heme + 3 Reduced acceptor + 3 Oxygen <=> Biliverdin-IX-beta + CO + Fe2+ + 3 Acceptor + 3 H2O (R11817, EC 1.14.99.58). Catalysed by heme oxygenase (biliverdin-IX-beta and delta-forming): HU731_010070; heme oxygenase (biliverdin-IX-beta and delta-forming): HU731_010160.
  Cob(I)alamin => Cobamide coenzyme. ATP + Cob(I)alamin <=> Triphosphate + Cobamide coenzyme (R01492, EC 2.5.1.17). Catalysed by cob(I)alamin adenosyltransferase: HU731_009870; cob(I)alamin adenosyltransferase: cobO.
  Cobinamide => Adenosyl cobinamide. ATP + Cobinamide <=> Triphosphate + Adenosyl cobinamide (R07268, EC 2.5.1.17). Catalysed by cob(I)alamin adenosyltransferase: HU731_009870; cob(I)alamin adenosyltransferase: cobO.

Modules complete in this genome:
  Cobalamin biosynthesis, cobyrinate a,c-diamide => cobalamin (M00122)
